# Vancomycin resistance - Methanothermobacter wolfeii
KEGG pathway mwo01502
Organism: Methanothermobacter wolfeii (Prokaryotes > Archaea > Methanobacteriota > Methanothermobacter)
Projected from a reference pathway through KEGG orthologs, so not all of it need apply to this organism.
Class: Human Diseases > Drug resistance: antimicrobial

Vancomycin (VCM) is a glycopeptide antibiotic agent that inhibits the synthesis of peptidolgycan in the production of bacterial cell walls. It is active in most Gram-positive bacteria and acts by binding to the D-Ala-D-Ala C-terminus of pentapeptide, thus blocking the addition of subunits to the peptidoglycan backbone. The resistance to VCM was first described among enterococci in the late 1980s in Europe. Subsequently, vancomycin-resistant enteococci (VRE) have been observed in many countries. The genes encoding resistance are carried on plasmids that can tranfer themselves from cell to cell and on tranponsons that can jump from plamids to the chromosome. Up to now, at least six resistance operon types are characterized, namely VanA, VanB, VanC, VanD, VanE and VanG. The VanA and VanB operons are detected on plasmids or in the chromosome, whereas the rest are found in the chromosome. In addition, Streptomyces, which is non-pathogenic, non-glycopeptide-producing actinomycete, also shows high-level resistance to VCM. In Streptomyces, novel genes (vanK and vanJ) are characterized with no counterparts found in the resistance clusters of pathogenic bacteria. The expression of vancomycin resistance pathway is induced by the VanS-VanR two component system, and D-Ala-D-Lac or D-Ala-D-Ser dipsipeptides are formed in place of D-Ala-D-Ala dipeptide. Thus, VCM cannot bind to pentadepsipeptide[D-Lac] or pentadepsipeptide[D-Ser]. The D-Ala-D-Lac variation shows high levels of resistance to VCM, especially in VanA type, wheras the D-Ala-D-Ser variation shows low levels of resistance. The modified pepidoglycan can interact with cross-linking enzymes (PBPs), thus cell wall is successfully formed.

Genes
- MWSIV6_1109: putative phospho-N-acetylmuramoyl-pentapeptide-transferase {ECO:0000255|HAMAP-Rule:MF_00038} [K01000; EC 2.7.8.13]
- murG (MWSIV6_0190): MurG-related protein [K02563; EC 2.4.1.227]
